Brucella abortus BD
===================

Carbohydrate-active enzymes of this genome, by CAZy family (locus or protein name [GenBank protein]).
Taxonomy ID: 235
Lineage: cellular organisms; Bacteria; Pseudomonadati; Pseudomonadota; Alphaproteobacteria; Hyphomicrobiales; Brucellaceae; Brucella/Ochrobactrum group; Brucella; Brucella melitensis group
Glycoside Hydrolases (GH) in 21 proteins; GlycosylTransferases (GT) in 27 proteins; Carbohydrate Esterases (CE) in 3 proteins; Carbohydrate-Binding Modules (CBM) in 2 proteins

GH3 (1): CJP69_06485 [ASU71865.1]
GH23 (4): CJP69_10285 [ASU72524.1]; CJP69_07645 [ASU72073.1]; CJP69_03335 [ASU71332.1]; CJP69_03690 [ASU71393.1]
GH25 (2): CJP69_03670 [ASU71389.1]; CJP69_13105 [ASU73182.1]
GH26 (1): CJP69_13405 [ASU73235.1]
GH73 (1): CJP69_09630 [ASU72417.1]
GH102 (1): CJP69_00555 [ASU70858.1]
GH103 (4): CJP69_11310 [ASU72870.1]; CJP69_10470 [ASU72559.1]; CJP69_03665 [ASU71388.1]; CJP69_01805 [ASU71072.1]
GH108 (2): CJP69_06605 [ASU71887.1]; CJP69_05955 [ASU71780.1]
GHnc (3): CJP69_16385 [ASU73735.1]; CJP69_11305 [ASU72869.1]; CJP69_04830 [ASU71592.1]
GT2 (5): CJP69_06210 [ASU71816.1]; CJP69_11480 [ASU72900.1]; CJP69_11625 [ASU72926.1]; CJP69_13390 [ASU73232.1]; CJP69_09325 [ASU72365.1]
GT4 (5): CJP69_08145 [ASU72161.1]; CJP69_03385 [ASU71341.1]; CJP69_06965 (fragment) [ASU71956.1]; CJP69_05965 [ASU71782.1]; CJP69_08195 [ASU72168.1]
GT19 (1): CJP69_05090 [ASU71639.1]
GT25 (2): CJP69_09205 [ASU72342.1]; CJP69_02870 [ASU71250.1]
GT25+GT121 (1): CJP69_07765 [ASU72093.1]
GT26 (1): CJP69_11470 (fragment) [ASU72898.1]
GT28 (1): CJP69_03745 (MurG) [ASU71402.1]
GT30 (1): CJP69_12005 [ASU72993.1]
GT32 (1): CJP69_05265 (fragment) [ASU71671.1]
GT51 (4): CJP69_06300 [ASU71832.1]; CJP69_07920 [ASU72121.1]; CJP69_10725 [ASU72598.1]; CJP69_02035 [ASU71108.1]
GT84+GH189+GH94 (1): CJP69_10755 [ASU72603.1]
GT119 (1): CJP69_03740 (FtsW) [ASU71401.1]
GTnc (2): CJP69_05970 [ASU71783.1]; CJP69_08885 (fragment) [ASU72286.1]
CE4 (1): CJP69_09075 [ASU72321.1]
CE9 (1): CJP69_15205 (NagA) [ASU73528.1]
CE11 (1): CJP69_03780 [ASU71409.1]
CBM50 (2): CJP69_06435 [ASU71856.1]; CJP69_08635 [ASU72242.1]